Lysine biosynthesis VI

Organism: Oryza barthii
Source: Plant Reactome R-OBA-1119419; GO: obsolete L-lysine biosynthetic process via diaminopimelate (GO:0009089)

Inferred computationally, by protein orthology, from the curated rice pathway; names of forms and residue numbers follow that pathway's proteins.

Parent pathway: Amino acid biosynthesis

Steps (the source gives no order; links and order are inferred where one step's product is used by another):

Step 1: aspartate kinase plastidic
L-Asp + ATP -> 4-Phospho-L-aspartate + ADP
Location: plastid stroma
Enzyme or catalyst: aspartate kinase, aspartate kinase activity (EC 2.7.2.4)
Where:
  L-Asp = L-aspartate(1-)
  4-Phospho-L-aspartate = 4-phospho-L-aspartic acid
  aspartate kinase = any of OBART03G41050, OBART07G11010, OBART01G42590, OBART08G11580, OBART09G04270
Leads to: step 2

Step 2: aspartate-semialdehyde dehydrogenase plastidic
4-Phospho-L-aspartate + NADPH + H+ -> L-Aspartate 4-semialdehyde + NADP+ + Pi
Location: plastid stroma
Enzyme or catalyst: OBART03G34970, aspartate-semialdehyde dehydrogenase (NADP+) activity (EC 1.2.1.11)
Where:
  L-Aspartate 4-semialdehyde = L-aspartic 4-semialdehyde
Follows, from another pathway: aspartate kinase (in Homoserine biosynthesis)
Leads to: step 3

Step 3: dihydrodipicolinate synthase plastidic
L-Aspartate 4-semialdehyde + PYR -> 2,3-Dihydrodipicolinate + 2 H2O
Location: plastid stroma
Enzyme or catalyst: dihydrodipicolinate synthase, amine-lyase activity (EC 4.3.3)
Where:
  PYR = pyruvate
  2,3-Dihydrodipicolinate = (S)-2,3-dihydrodipicolinic acid
  dihydrodipicolinate synthase = any of OBART04G05370, OBART04G22440
Leads to: step 4

Step 4: dihydrodipicolinate reductase plastidic
2,3-Dihydrodipicolinate + H+ + NAD(P)H -> L-2,3,4,5-Tetrahydrodipicolinate + NAD(P)+
Location: plastid stroma
Enzyme or catalyst: dihydrodipicolinate reductase, 4-hydroxy-tetrahydrodipicolinate reductase activity (EC 1.17.1.8)
Where:
  NAD(P)H = any of NADH, NADPH
  L-2,3,4,5-Tetrahydrodipicolinate = (S)-2,3,4,5-tetrahydrodipicolinate(2-)
  NAD(P)+ = any of NAD+, NADP+
  dihydrodipicolinate reductase = any of Homologues of dihydrodipicolinate reductase (LOC_OS02G24020.1), OBART03G01320, OBART03G01430, OBART03G10320
  Homologues of dihydrodipicolinate reductase (LOC_OS02G24020.1) = any of OBART02G15120
Follows, from another pathway: dihydrodipicolinate synthase (in Lysine biosynthesis I)
Leads to: step 5

Step 5: diaminopimelate aminotransferase plastidic
L-2,3,4,5-Tetrahydrodipicolinate + L-Glu + H2O -> LL-2,6-Diaminopimelate + 2OG
Location: plastid stroma
Enzyme or catalyst: diaminopimelate aminotransferase, transaminase activity (EC 2.6.1)
Where:
  L-Glu = L-glutamate(1-)
  LL-2,6-Diaminopimelate = LL-2,6-diaminopimelic acid
  2OG = 2-oxoglutarate(2-)
  diaminopimelate aminotransferase = any of OBART03G06890, OBART03G14110
Follows, from another pathway: dihydrodipicolinate reductase (in Lysine biosynthesis I)

Step 6: diaminopimelate decarboxylase plastidic
H+ + meso-diaminopimelate -> CO2 + L-Lys
Location: plastid stroma
Enzyme or catalyst: OBART02G15260, diaminopimelate decarboxylase activity (EC 4.1.1.20)
Where:
  meso-diaminopimelate = meso-2,6-diaminopimelic acid
  L-Lys = L-lysinium(1+)

Members (15): OBART01G42590, OBART02G15120, OBART02G15260, OBART03G01320, OBART03G01430, OBART03G06890, OBART03G10320, OBART03G14110, OBART03G34970, OBART03G41050, OBART04G05370, OBART04G22440, OBART07G11010, OBART08G11580, OBART09G04270